Organism: Marinobacter profundi. Proteins placed by automatic annotation (unreviewed entries).

Sub-pathway: L-histidine from 5-phospho-alpha-D-ribose 1-diphosphate
Step 1 of 9: ATP phosphoribosyltransferase (EC 2.4.2.17). Genes: hisG (CLH61_13920, A0A2G1UIW5)
  1-(5-phospho-beta-D-ribosyl)-ATP + diphosphate = 5-phospho-alpha-D-ribose 1-diphosphate + ATP [RHEA:18473]
Step 2 of 9: phosphoribosyl-ATP diphosphatase (EC 3.6.1.31). Genes: hisE (CLH61_15035, A0A2G1UIA6)
  1-(5-phospho-beta-D-ribosyl)-ATP + H2O = 1-(5-phospho-beta-D-ribosyl)-5'-AMP + diphosphate + H(+) [RHEA:22828]
Step 3 of 9: phosphoribosyl-AMP cyclohydrolase (EC 3.5.4.19); phosphoribosyl-ATP diphosphatase (EC 3.6.1.31). Genes: hisI (CLH61_15040, A0A2G1UIE6)
  1-(5-phospho-beta-D-ribosyl)-5'-AMP + H2O = 1-(5-phospho-beta-D-ribosyl)-5-[(5-phospho-beta-D-ribosylamino)methylideneamino]imidazole-4-carboxamide [RHEA:20049]
  1-(5-phospho-beta-D-ribosyl)-ATP + H2O = 1-(5-phospho-beta-D-ribosyl)-5'-AMP + diphosphate + H(+) [RHEA:22828]
Step 4 of 9: 1-(5-phosphoribosyl)-5-[(5-phosphoribosylamino)methylideneamino]imidazole-4-carboxamide isomerase (EC 5.3.1.16). Genes: hisA (CLH61_06200, A0A2G1UML9)
  1-(5-phospho-beta-D-ribosyl)-5-[(5-phospho-beta-D-ribosylamino)methylideneamino]imidazole-4-carboxamide = 5-[(5-phospho-1-deoxy-D-ribulos-1-ylimino)methylamino]-1-(5-phospho-beta-D-ribosyl)imidazole-4-carboxamide [RHEA:15469]
Step 5 of 9: imidazole glycerol-phosphate synthase (EC 4.3.2.10). Genes: hisF (CLH61_06205, A0A2G1UMP5)
  5-[(5-phospho-1-deoxy-D-ribulos-1-ylimino)methylamino]-1-(5-phospho-beta-D-ribosyl)imidazole-4-carboxamide + L-glutamine = D-erythro-1-(imidazol-4-yl)glycerol 3-phosphate + 5-amino-1-(5-phospho-beta-D-ribosyl)imidazole-4-carboxamide + L-glutamate + H(+) [RHEA:24793]
Step 5 of 9: imidazole glycerol-phosphate synthase (EC 4.3.2.10); glutaminase (EC 3.5.1.2). Genes: hisH (CLH61_06195, A0A2G1UMV8)
  5-[(5-phospho-1-deoxy-D-ribulos-1-ylimino)methylamino]-1-(5-phospho-beta-D-ribosyl)imidazole-4-carboxamide + L-glutamine = D-erythro-1-(imidazol-4-yl)glycerol 3-phosphate + 5-amino-1-(5-phospho-beta-D-ribosyl)imidazole-4-carboxamide + L-glutamate + H(+) [RHEA:24793]
  L-glutamine + H2O = L-glutamate + NH4(+) [RHEA:15889]
Step 6 of 9: imidazoleglycerol-phosphate dehydratase (EC 4.2.1.19). Genes: hisB (CLH61_06190, A0A2G1UMU3)
  D-erythro-1-(imidazol-4-yl)glycerol 3-phosphate = 3-(imidazol-4-yl)-2-oxopropyl phosphate + H2O [RHEA:11040]
Step 7 of 9: histidinol-phosphate transaminase (EC 2.6.1.9). Genes: hisC (CLH61_13930, A0A2G1UJ12), hisC (CLH61_01640, A0A2G1UQC6)
  L-histidinol phosphate + 2-oxoglutarate = 3-(imidazol-4-yl)-2-oxopropyl phosphate + L-glutamate [RHEA:23744]
Step 9 of 9: histidinol dehydrogenase (EC 1.1.1.23). Genes: hisD (CLH61_13925, A0A2G1UJ07)
  L-histidinol + 2 NAD(+) + H2O = L-histidine + 2 NADH + 3 H(+) [RHEA:20641]

Not placed at a step:
Other members. Genes: hisZ (CLH61_13590, A0A2G1UIU5)

Pathway: L-histidine biosynthesis (amino-acid biosynthesis) in Marinobacter profundi.
